# Carbapenem biosynthesis - Bifidobacterium fermentum
KEGG pathway bfk00332
Organism: Bifidobacterium fermentum (Prokaryotes > Bacteria > Actinomycetota > Bifidobacterium)
Projected from a reference pathway through KEGG orthologs, so not all of it need apply to this organism.
Class: Metabolism > Biosynthesis of other secondary metabolites

[Reactions]
- L-Glutamate => L-Glutamyl 5-phosphate. ATP + L-Glutamate <=> ADP + L-Glutamyl 5-phosphate (R00239, EC 2.7.2.11). Catalysed by glutamate 5-kinase: proB (QN062_04295).
- L-Glutamyl 5-phosphate => L-Glutamate 5-semialdehyde. L-Glutamate 5-semialdehyde + Orthophosphate + NADP+ <=> L-Glutamyl 5-phosphate + NADPH + H+ (R03313, EC 1.2.1.41). Catalysed by glutamate-5-semialdehyde dehydrogenase: QN062_00570.
